L-histidine biosynthesis in Natronorubrum sulfidifaciens JCM 14089

Class: Amino-acid biosynthesis. Proteins placed by automatic annotation (unreviewed entries).

Sub-pathway: L-histidine from 5-phospho-alpha-D-ribose 1-diphosphate
Step 1 of 9: ATP phosphoribosyltransferase (EC 2.4.2.17). Genes: hisG (C495_06853, L9WAG7)
  1-(5-phospho-beta-D-ribosyl)-ATP + diphosphate = 5-phospho-alpha-D-ribose 1-diphosphate + ATP [RHEA:18473]
Step 2 of 9: phosphoribosyl-ATP diphosphatase (EC 3.6.1.31). Genes: hisE (C495_08570, L9W9I3)
  1-(5-phospho-beta-D-ribosyl)-ATP + H2O = 1-(5-phospho-beta-D-ribosyl)-5'-AMP + diphosphate + H(+) [RHEA:22828]
Step 3 of 9: phosphoribosyl-AMP cyclohydrolase (EC 3.5.4.19). Genes: hisI (C495_07845, L9W8T7)
  1-(5-phospho-beta-D-ribosyl)-5'-AMP + H2O = 1-(5-phospho-beta-D-ribosyl)-5-[(5-phospho-beta-D-ribosylamino)methylideneamino]imidazole-4-carboxamide [RHEA:20049]
Step 4 of 9: 1-(5-phosphoribosyl)-5-[(5-phosphoribosylamino)methylideneamino]imidazole-4-carboxamide isomerase (EC 5.3.1.16). Genes: hisA (C495_08215, L9W7A8)
  1-(5-phospho-beta-D-ribosyl)-5-[(5-phospho-beta-D-ribosylamino)methylideneamino]imidazole-4-carboxamide = 5-[(5-phospho-1-deoxy-D-ribulos-1-ylimino)methylamino]-1-(5-phospho-beta-D-ribosyl)imidazole-4-carboxamide [RHEA:15469]
Step 5 of 9: imidazole glycerol-phosphate synthase (EC 4.3.2.10). Genes: hisF (C495_15332, L9VYZ3)
  5-[(5-phospho-1-deoxy-D-ribulos-1-ylimino)methylamino]-1-(5-phospho-beta-D-ribosyl)imidazole-4-carboxamide + L-glutamine = D-erythro-1-(imidazol-4-yl)glycerol 3-phosphate + 5-amino-1-(5-phospho-beta-D-ribosyl)imidazole-4-carboxamide + L-glutamate + H(+) [RHEA:24793]
Step 5 of 9: imidazole glycerol-phosphate synthase (EC 4.3.2.10); glutaminase (EC 3.5.1.2). Genes: hisH (C495_05097, L9WE34)
  5-[(5-phospho-1-deoxy-D-ribulos-1-ylimino)methylamino]-1-(5-phospho-beta-D-ribosyl)imidazole-4-carboxamide + L-glutamine = D-erythro-1-(imidazol-4-yl)glycerol 3-phosphate + 5-amino-1-(5-phospho-beta-D-ribosyl)imidazole-4-carboxamide + L-glutamate + H(+) [RHEA:24793]
  L-glutamine + H2O = L-glutamate + NH4(+) [RHEA:15889]
Step 6 of 9: imidazoleglycerol-phosphate dehydratase (EC 4.2.1.19). Genes: hisB (C495_08250, L9WAA6)
  D-erythro-1-(imidazol-4-yl)glycerol 3-phosphate = 3-(imidazol-4-yl)-2-oxopropyl phosphate + H2O [RHEA:11040]
Step 7 of 9: histidinol-phosphate transaminase (EC 2.6.1.9). Genes: hisC (C495_14892, L9VZI1)
  L-histidinol phosphate + 2-oxoglutarate = 3-(imidazol-4-yl)-2-oxopropyl phosphate + L-glutamate [RHEA:23744]
Step 8 of 9: histidinol-phosphatase (EC 3.1.3.15). Genes: C495_08915 (L9W6F2)
  L-histidinol phosphate + H2O = L-histidinol + phosphate [RHEA:14465]
Step 9 of 9: histidinol dehydrogenase (EC 1.1.1.23). Genes: hisD (C495_14982, L9VYR5)
  L-histidinol + 2 NAD(+) + H2O = L-histidine + 2 NADH + 3 H(+) [RHEA:20641]
